# RNA degradation - Caldicellulosiruptor naganoensis
KEGG pathway cnag03018
Organism: Caldicellulosiruptor naganoensis (Prokaryotes > Bacteria > other Bacillota > Caldicellulosiruptor)
Projected from a reference pathway through KEGG orthologs, so not all of it need apply to this organism.
Only part of this genome's gene assignments is listed here.
Class: Genetic Information Processing > Folding, sorting and degradation

## Genes
  pfkA (OTJ99_001468): 6-phosphofructokinase [K00850; EC 2.7.1.11]
  OTJ99_001198: polyribonucleotide nucleotidyltransferase [K00962; EC 2.7.7.8]
  eno (OTJ99_001318): phosphopyruvate hydratase [K01689; EC 4.2.1.11]
  rho (OTJ99_001773): transcription termination factor Rho [K03628]
  hfq (OTJ99_001218): host factor-I protein [K03666]
  dnaK (OTJ99_001550): molecular chaperone DnaK [K04043]
  groL (OTJ99_000640): chaperonin GroEL [K04077; EC 5.6.1.7]
  rnr (OTJ99_000663): ribonuclease R [K12573; EC 3.1.13.1]
  rny (OTJ99_001133): ribonucrease Y [K18682; EC 3.1.-.-]
